Starch and sucrose metabolism in Lachnospiraceae nov ERR1203972
Subsystem of AGORA2 Lachnospiraceae nov ERR1203972, a genome-scale metabolic model of Lachnospiraceae nov ERR1203972, version 2.01. It holds 12 reactions and 10 genes.
Reactions are grouped by the subsystem they have in other AGORA2 strains.

1. Amylomaltase (maltotriose), EC 2.4.1.25
   Maltose + maltotriose => D-glucose + Maltotetraose  (cytoplasm)
   Genes: ERR1203972.contigs.RAST.CDS.450 or ERR1203972.contigs.RAST.CDS.2311

2. beta-glucosidase (methyl-alpha-D-glucoside), EC 3.2.1.21
   H2O + alpha-Methyl-D-glucoside <=> D-glucose + methanol  (cytoplasm)
   Genes: ERR1203972.contigs.RAST.CDS.1070 or ERR1203972.contigs.RAST.CDS.2128 or ERR1203972.contigs.RAST.CDS.609

3. beta-glucosidase, EC 3.2.1.21
   H2O + beta-Methylglucoside <=> D-glucose + methanol  (cytoplasm)
   Genes: ERR1203972.contigs.RAST.CDS.1070 or ERR1203972.contigs.RAST.CDS.2128 or ERR1203972.contigs.RAST.CDS.609

4. Maltose phosphorylase, EC 2.4.1.8
   Maltose + phosphate <=> beta D-Glucose 1-phosphate + D-glucose  (cytoplasm)
   Genes: ERR1203972.contigs.RAST.CDS.2234 and ERR1203972.contigs.RAST.CDS.2234

5. alpha,alpha-Trehalose:orthophosphate beta-D-glucosyltransferase, EC 2.4.1.64
   phosphate + Trehalose <=> beta D-Glucose 1-phosphate + D-glucose  (cytoplasm)
   Genes: ERR1203972.contigs.RAST.CDS.2234 and ERR1203972.contigs.RAST.CDS.2234

6. Amylomaltase (maltotetraose), EC 2.4.1.25
   Maltose + Maltotetraose => D-glucose + maltopentaose  (cytoplasm)
   Genes: ERR1203972.contigs.RAST.CDS.450 or ERR1203972.contigs.RAST.CDS.2311

7. Amylomaltase (maltopentaose), EC 2.4.1.25
   Maltose + maltopentaose => D-glucose + Maltohexaose  (cytoplasm)
   Genes: ERR1203972.contigs.RAST.CDS.450 or ERR1203972.contigs.RAST.CDS.2311

8. Amylomaltase (maltohexaose), EC 2.4.1.25
   Maltose + Maltohexaose => D-glucose + maltoheptaose  (cytoplasm)
   Genes: ERR1203972.contigs.RAST.CDS.450 or ERR1203972.contigs.RAST.CDS.2311

9. 1,4-beta-D-Glucan glucohydrolase, EC 3.2.1.21
   cellobiose + H2O => 2 D-glucose  (cytoplasm)
   Genes: ERR1203972.contigs.RAST.CDS.609 or ERR1203972.contigs.RAST.CDS.1070 or ERR1203972.contigs.RAST.CDS.2128

10. glycogen synthase (ADPGlc), EC 2.4.1.21
   ADP alpha-D-glucoside(2-) => ADP + Glycogen + H+  (cytoplasm)
   Genes: ERR1203972.contigs.RAST.CDS.459

11. glycogen phosphorylase
   Glycogen + phosphate => D-Glucose 1-phosphate  (cytoplasm)
   Genes: ERR1203972.contigs.RAST.CDS.446 or ERR1203972.contigs.RAST.CDS.1488

12. trehalose-6-phosphate hydrolase, EC 3.2.1.93
   H2O + alpha,alpha-Trehalose 6-phosphate => D-Glucose 6-phosphate + D-glucose  (cytoplasm)
   Genes: ERR1203972.contigs.RAST.CDS.722

Genes: ERR1203972.contigs.RAST.CDS.450, ERR1203972.contigs.RAST.CDS.2311, ERR1203972.contigs.RAST.CDS.609, ERR1203972.contigs.RAST.CDS.1070, ERR1203972.contigs.RAST.CDS.2128, ERR1203972.contigs.RAST.CDS.446, ERR1203972.contigs.RAST.CDS.1488, ERR1203972.contigs.RAST.CDS.459, ERR1203972.contigs.RAST.CDS.2234, ERR1203972.contigs.RAST.CDS.722